esomeprazole pharmacodynamics pathway
Ictidomys tridecemlineatus, Rat Genome Database Pathway Ontology annotations

The pathway of esomeprazole-target interaction and of the biochemical or physiological responses to drug. Esomeprazole is a compound in the class of proton pump inhibitors used in the treatment of acid-related disorders. Genetic variations can cause differences in the response of the organism to the drug.

Identifier: PW:0002184
Parent terms: is a esomeprazole drug pathway
Evidence codes: ISO sequence orthology

Genes annotated directly: ISO from SMPDB (11):
- Atp4a (ATPase H+/K+ transporting subunit alpha)
- Atp4b (ATPase H+/K+ transporting subunit beta)
- Ca1 (carbonic anhydrase 1)
- Cckbr (cholecystokinin B receptor)
- Chrm3 (cholinergic receptor muscarinic 3)
- Clic2 (CLIC family member 2)
- Gast (gastrin)
- Hrh2 (histamine receptor H2)
- Slc26a3 (solute carrier family 26 member 3)
- Sst (somatostatin)
- Sstr4 (somatostatin receptor 4)
